Mycolic acid biosynthesis in Allobogoriella caseilytica

Class: Lipid metabolism. Proteins placed by automatic annotation (unreviewed entries).

Member: enoyl-[acyl-carrier-protein] reductase (NADH) (EC 1.3.1.9). Genes: EDD31_2662 (A0A3N2BGB5)
  a 2,3-saturated acyl-[ACP] + NAD(+) = a (2E)-enoyl-[ACP] + NADH + H(+) [RHEA:10240]
